MapMan bin: Cell wall organisation > cutin and suberin > cuticular lipid formation > alkane-forming pathway > CER1-CER3 alkane-forming complex > electron supply module > electron shuttle hemoprotein (Cyt-b5)
Species: Vanilla planifolia
Database: MapMan bin assignment (PLAZA 5.0)
Identifier: 21.9.1.7.1.3.2
Parent bin: Cell wall organisation > cutin and suberin > cuticular lipid formation > alkane-forming pathway > CER1-CER3 alkane-forming complex > electron supply module

Genes assigned to this bin (9):
- HPP92_000892
- HPP92_004515
- HPP92_008083
- HPP92_008103
- HPP92_008131
- HPP92_014458
- HPP92_021373
- HPP92_022427
- HPP92_024404
